MapMan bin: RNA processing > mRNA silencing > miRNA pathway > pri-miRNA-DCL1 association factor (DAWDLE)
Species: Sequoiadendron giganteum
Database: MapMan bin assignment (PLAZA 5.0)
Identifier: 16.9.2.2
Parent bin: RNA processing > mRNA silencing > miRNA pathway

Genes assigned to this bin (1):
- SEGI_03914
